DNA replication in Petrotoga halophila DSM 16923

Class: Genetic information processing. Proteins placed by automatic annotation (unreviewed entries).

Member: ribonucleoside-diphosphate reductase (EC 1.17.4.1). Genes: AA81_11715 (A0A2S5EAW7)
  a 2'-deoxyribonucleoside 5'-diphosphate + [thioredoxin]-disulfide + H2O = a ribonucleoside 5'-diphosphate + [thioredoxin]-dithiol [RHEA:23252]
